AGORA2 Enterobacter aerogenes ERR2221162: Heme synthesis
Organism: Enterobacter aerogenes ERR2221162
9 reactions and 8 genes.

1. Ferrochelatase, Cytosol (FCLTc)
   Fe2+ + Protoporphyrin -> 2 H+ + Protoheme  (cytosol)
   Genes: ERR2221162.contigs.RAST.CDS.1439

2. Heme O synthase (HEMEOS), EC 2.5.1.-
   Farnesyl diphosphate + H2O + Protoheme -> Heme O + Diphosphate  (cytosol)
   Genes: ERR2221162.contigs.RAST.CDS.1503

3. glutamate-1-semialdehyde aminotransferase (G1SAT), EC 5.4.3.8
   L-Glutamate 1-semialdehyde <-> 5-Amino-4-oxopentanoate  (cytosol)
   Genes: ERR2221162.contigs.RAST.CDS.1370

4. Porphobilinogen Synthase (PPBNGS), EC 4.2.1.24
   2 5-Amino-4-oxopentanoate -> 2 H2O + H+ + Porphobilinogen  (cytosol)
   Genes: ERR2221162.contigs.RAST.CDS.1265

5. Hydroxymethylbilane Synthase (HMBS), EC 2.5.1.61, 4.3.1.8
   H2O + 4 Porphobilinogen -> Hydroxymethylbilane + 4 Ammonium  (cytosol)
   Genes: ERR2221162.contigs.RAST.CDS.2511

6. Uroporphyrinogen-Iii Synthase (UPP3S), EC 4.2.1.75
   Hydroxymethylbilane -> H2O + Uroporphyrinogen III  (cytosol)
   Genes: ERR2221162.contigs.RAST.CDS.2512

7. Uroporphyrinogen Decarboxylase (Uroporphyrinogen Iii) (UPPDC1), EC 4.1.1.37
   4 H+ + Uroporphyrinogen III -> 4 CO2 + Coproporphyrinogen III  (cytosol)
   Genes: ERR2221162.contigs.RAST.CDS.4242

8. Coproporphyrinogen Oxidase (O2 Required) (CPPPGO), EC 1.3.3.3
   Coproporphyrinogen III + 2 H+ + O2 -> 2 CO2 + 2 H2O + Protoporphyrinogen IX  (cytosol)
   Genes: ERR2221162.contigs.RAST.CDS.1994

9. uroporphyrinogen decarboxylase (uroporphyrinogen I) (UPPDC2b), EC 4.1.1.37
   UroporphyrinogenI + 4 H+ -> 4 CO2 + Coproporphyrinogen I  (cytosol)
   Genes: ERR2221162.contigs.RAST.CDS.4242

Genes: ERR2221162.contigs.RAST.CDS.1994, ERR2221162.contigs.RAST.CDS.1439, ERR2221162.contigs.RAST.CDS.1370, ERR2221162.contigs.RAST.CDS.1503, ERR2221162.contigs.RAST.CDS.2511, ERR2221162.contigs.RAST.CDS.1265, ERR2221162.contigs.RAST.CDS.2512, ERR2221162.contigs.RAST.CDS.4242